Carbohydrate-active enzymes of one genome, by CAZy family (locus or protein name [GenBank protein]).
Glycoside Hydrolases (GH) in 45 proteins; GlycosylTransferases (GT) in 38 proteins; Carbohydrate Esterases (CE) in 3 proteins; Auxiliary Activitys (AA) in 1 proteins; Carbohydrate-Binding Modules (CBM) in 7 proteins

GH1
  DSM2777_05570 [AMO80557.1]
  DSM2777_06250 [AMO80683.1]
  DSM2777_17990 [AMO82759.1]
GH2
  DSM2777_12430 (LacZ) [AMO81763.1]
GH3
  DSM2777_17295 [AMO82636.1]
  DSM2777_17965 [AMO82754.1]
GH4
  DSM2777_04030 [AMO80282.1]
  DSM2777_08205 [AMO81026.1]
  DSM2777_04950 [AMO80444.1]
GH8
  DSM2777_04230 [AMO83800.1]
GH13
  DSM2777_05825 [AMO80605.1]
  DSM2777_14090 [AMO82054.1]
GH18
  DSM2777_21925 [AMO83467.1]
GH19
  DSM2777_00835 [AMO79733.1]
GH20
  DSM2777_11815 [AMO81651.1]
GH23
  DSM2777_06690 [AMO80761.1]
  DSM2777_16980 [AMO82578.1]
  DSM2777_00270 (MltC) [AMO79635.1]
  DSM2777_17115 [AMO82602.1]
  DSM2777_11420 [AMO81587.1]
GH23+CBM50+CBM50
  DSM2777_21225 (MltD) [AMO83349.1]
GH24
  DSM2777_14305 [AMO82091.1]
  DSM2777_20115 [AMO83145.1]
  DSM2777_17515 [AMO82674.1]
  DSM2777_08955 [AMO81155.1]
  DSM2777_11150 [AMO81537.1]
GH31
  DSM2777_03980 [AMO80274.1]
  DSM2777_17950 [AMO82751.1]
GH43
  DSM2777_07330 [AMO80872.1]
GH73
  DSM2777_22485 (FlgJ) [AMO83560.1]
  DSM2777_10865 (FlgJ) [AMO81487.1]
GH77
  DSM2777_04695 (MalQ) [AMO80397.1]
GH102
  DSM2777_07680 (MltA) [AMO80933.1]
GH103
  DSM2777_21455 [AMO83380.1]
GH104
  DSM2777_03005 [AMO80106.1]
GH105
  DSM2777_11930 [AMO81674.1]
GH127
  DSM2777_15605 [AMO82327.1]
GH186
  DSM2777_12685 (MdoG) [AMO83891.1]
GHnc
  DSM2777_00970 [AMO79757.1]
  DSM2777_00940 [AMO79751.1]
  DSM2777_10620 [AMO81443.1]
  DSM2777_14745 [AMO82173.1]
GT2
  DSM2777_04220 (BcsA) [AMO80313.1]
  DSM2777_12525 [AMO81782.1]
  DSM2777_08795 [AMO81130.1]
  DSM2777_12690 [AMO81803.1]
  DSM2777_16855 [AMO82557.1]
  DSM2777_11315 [AMO81568.1]
  DSM2777_08155 [AMO81017.1]
GT4
  DSM2777_17375 (fragment) [AMO82650.1]
  DSM2777_17370 (fragment) [AMO82649.1]
  DSM2777_08145 [AMO81015.1]
  DSM2777_08150 [AMO81016.1]
  DSM2777_03180 [AMO83783.1]
  DSM2777_17380 (fragment) [AMO82651.1]
GT5
  DSM2777_04675 (GlgA) [AMO80394.1]
GT8
  DSM2777_03205 [AMO80143.1]
  DSM2777_03190 [AMO80141.1]
GT9
  DSM2777_03175 [AMO80139.1]
  DSM2777_03225 [AMO80145.1]
GT19
  DSM2777_07840 (LpxB) [AMO80961.1]
GT25
  DSM2777_03210 [AMO80144.1]
GT26
  DSM2777_02250 [AMO79971.1]
GT28
  DSM2777_07220 (MurG) [AMO80855.1]
GT30
  DSM2777_03170 [AMO80138.1]
GT35
  DSM2777_04700 [AMO80398.1]
  DSM2777_04670 [AMO80393.1]
GT51
  DSM2777_07540 (MrcB) [AMO80913.1]
  DSM2777_06610 (MtgA) [AMO80748.1]
  DSM2777_21040 [AMO83316.1]
  DSM2777_04835 (MrcA) [AMO80422.1]
GT56
  DSM2777_02260 [AMO79973.1]
GT83
  DSM2777_16840 (ArnT) [AMO82554.1]
GT119
  DSM2777_07215 [AMO80854.1]
  DSM2777_11625 [AMO81621.1]
GT120
  DSM2777_02255 [AMO79972.1]
GT121
  DSM2777_03215 [AMO83784.1]
GT122
  DSM2777_17390 [AMO82653.1]
GTnc+GT25
  DSM2777_03785 [AMO80237.1]
CE4+GH153
  DSM2777_12530 [AMO81783.1]
CE9
  DSM2777_11785 (NagA) [AMO81645.1]
CE11
  DSM2777_07250 (LpxC) [AMO80859.1]
AA10
  DSM2777_12735 [AMO81812.1]
CBM34+GH13
  DSM2777_08440 [AMO81064.1]
CBM48+GH13
  DSM2777_04690 [AMO80396.1]
CBM50
  DSM2777_21480 [AMO83993.1]
  DSM2777_09845 [AMO81310.1]
  DSM2777_15950 [AMO82393.1]
CBM50+CBM50
  DSM2777_23155 [AMO83687.1]

Name of this entry: Obesumbacterium proteus DSM 2777.